Methylglyoxal degradation in Burkholderia paludis

Class: Secondary metabolite metabolism. Proteins placed by automatic annotation (unreviewed entries).

Sub-pathway: (R)-lactate from methylglyoxal
Step 1 of 2: lactoylglutathione lyase (EC 4.4.1.5). Genes: BPA30113_05754 (A0A6J5ELG0)
  (R)-S-lactoylglutathione = methylglyoxal + glutathione [RHEA:19069]
Step 2 of 2: hydroxyacylglutathione hydrolase (EC 3.1.2.6). Genes: gloB (BPA30113_04880, A0A6J5EBQ5)
  an S-(2-hydroxyacyl)glutathione + H2O = a 2-hydroxy carboxylate + glutathione + H(+) [RHEA:21864]
